# Cyanoamino acid metabolism - Streptococcus iners
KEGG pathway sins00460
Organism: Streptococcus iners (Prokaryotes > Bacteria > Bacilli > Streptococcus)
The steps and any description are KEGG's general ones. This genome's genes are matched to them by orthology.
Only part of this genome's gene assignments is listed here.
Class: Metabolism > Metabolism of other amino acids

Reactions:
* L-Aspartate => L-Asparagine. ATP + L-Aspartate + Ammonia <=> AMP + Diphosphate + L-Asparagine (R00483, EC 6.3.1.1). Catalysed by aspartate--ammonia ligase: asnA (PW252_02685).
